AGORA2 Eggerthella lenta 11C, a genome-scale metabolic model of Eggerthella lenta 11C: subsystems with one or two reactions

Zeatin biosynthesis
- ATP + Dimethylallyl diphosphate + H+ <-> Isopentenyladenosine-5-triphosphate + Diphosphate in the cytosol. 2-Isopentenyl-diphosphate:ATP delta2-isopentenyltransferase, encoded by Eggerthella_lenta_11C.CDS.950 or Eggerthella_lenta_11C.CDS.950_CDS.
- ADP + Dimethylallyl diphosphate + H+ <-> Isopnetenyladenosine-5-diphosphate + Diphosphate in the cytosol. 2-Isopentenyl-diphosphate:ADP delta2-isopentenyltransferase, encoded by Eggerthella_lenta_11C.CDS.950 or Eggerthella_lenta_11C.CDS.950_CDS.

Carbon fixation pathways in prokaryotes
- 3-hydroxypropanoyl-CoA(4-) <-> H2O + acryloyl-CoA(4-) in the cytosol. 3-Hydroxypropionyl-CoA hydro-lyase, encoded by Eggerthella_lenta_11C.CDS.402_CDS or Eggerthella_lenta_11C.CDS.433 or Eggerthella_lenta_11C.CDS.402 or Eggerthella_lenta_11C.CDS.433_CDS or Eggerthella_lenta_11C.CDS.965 or Eggerthella_lenta_11C.CDS.965_CDS.

Plant polysaccharide degradation
- Apigenin 7-O-beta-D-glucoside + UDP-apiose <-> Apigenin 7-O-[beta-D-apiosyl-(1->2)-beta-D-glucoside] + H+ + UDP in the cytosol. UDP-apiose:apigenin 7-O-beta-D-glucoside 2-O-beta-D-apiofuranosyltransferase, encoded by Eggerthella_lenta_11C.CDS.758 or Eggerthella_lenta_11C.CDS.758_CDS.

Butanoate metabolism
- crotonoyl-CoA(4-) + H+ + NADH <-> Butanoyl-CoA + NAD+ in the cytosol. acyl-CoA dehydrogenase (butanoyl-CoA) (EC 1.3.8.1), encoded by Eggerthella_lenta_11C.CDS.417 or Eggerthella_lenta_11C.CDS.440 or Eggerthella_lenta_11C.CDS.440_CDS or Eggerthella_lenta_11C.CDS.417_CDS.

Aminobenzoate degradation
- Aryl dialkyl phosphate + H2O <-> Dialkyl phosphate + H+ + Phenol in the cytosol. Aryl dialkyl phosphate hydrolase, encoded by Eggerthella_lenta_11C.CDS.3141_CDS or Eggerthella_lenta_11C.CDS.3141.
- Benzamide + H2O -> benzoate + Ammonium in the cytosol. Acylamide aminohydrolase (EC 3.5.1.4), encoded by Eggerthella_lenta_11C.CDS.2130 or Eggerthella_lenta_11C.CDS.2130_CDS.

Phosphonate and phosphinate metabolism
- (2-Aminoethyl)phosphonate + Pyruvate -> L-alanine + Phosphonoacetaldehyde in the cytosol. 2 aminoethylphosphonate pyruvate transaminase (EC 2.6.1.37), encoded by Eggerthella_lenta_11C.CDS.3142 or Eggerthella_lenta_11C.CDS.3142_CDS.

Tetrahydrobiopterin metabolism
- H2O + H+ + Sepiapterin <-> Ammonium + Xanthopterin-B2 in the cytosol. Sepiapterin aminohydrolase, encoded by Eggerthella_lenta_11C.CDS.2566 or Eggerthella_lenta_11C.CDS.2566_CDS.
- GTP + H2O -> 7,8-dihydroneopterin 3-triphosphate(4-) + Formate + H+ in the cytosol. GTP Cyclohydrolase I (EC 3.5.4.16), encoded by Eggerthella_lenta_11C.CDS.2874_CDS or Eggerthella_lenta_11C.CDS.2874.

Sphingolipid metabolism
- beta-D-Galactosyl-1,4-beta-D-glucosylceramide + H2O <-> D-Galactose + D-glucosyl-N-acylsphingosine in the cytosol. beta-D-Galactosyl-1,4-beta-D-glucosylceramide galactohydrolase, encoded by Eggerthella_lenta_11C.CDS.1846 or Eggerthella_lenta_11C.CDS.1846_CDS.
- beta-D-Galactosyl-1,4-beta-D-glucosylceramide + H2O <-> beta D-Galactose + D-glucosyl-N-acylsphingosine in the cytosol. beta-D-Galactosyl-1,4-beta-D-glucosylceramide galactohydrolase, encoded by Eggerthella_lenta_11C.CDS.1846_CDS or Eggerthella_lenta_11C.CDS.1846.

Biotin metabolism
- Holocarboxylase (biotin covalent bound to Lys residue of apoC) + ATP + Bicarbonate -> ADP + Carboxybiotin-carboxyl-carrier protein + H+ + phosphate in the cytosol. biotin-carboxyl-carrier-protein:carbon-dioxide ligase (ADP-forming), encoded by (Eggerthella_lenta_11C.CDS.1506 or Eggerthella_lenta_11C.CDS.2408 or Eggerthella_lenta_11C.CDS.2408_CDS or Eggerthella_lenta_11C.CDS.1506_CDS) and unknown gene and (Eggerthella_lenta_11C.CDS.2407 or Eggerthella_lenta_11C.CDS.2407_CDS) and (Eggerthella_lenta_11C.CDS.3092_CDS or Eggerthella_lenta_11C.CDS.3092).

Atrazine degradation
- Biuret + H2O <-> Allophanate + Ammonium in the cytosol. biuret amidohydrolase, encoded by Eggerthella_lenta_11C.CDS.627_CDS or Eggerthella_lenta_11C.CDS.1077 or Eggerthella_lenta_11C.CDS.1077_CDS or Eggerthella_lenta_11C.CDS.635_CDS or Eggerthella_lenta_11C.CDS.627 or Eggerthella_lenta_11C.CDS.635.
- Biuret + H2O + H+ <-> CO2 + Ammonium + Urea in the cytosol. Biuret amidohydrolase, encoded by Eggerthella_lenta_11C.CDS.627_CDS or Eggerthella_lenta_11C.CDS.1077 or Eggerthella_lenta_11C.CDS.1077_CDS or Eggerthella_lenta_11C.CDS.635_CDS or Eggerthella_lenta_11C.CDS.635 or Eggerthella_lenta_11C.CDS.627.

Benzoate degradation
- 2-Carboxy-2,5-dihydro-5-oxofuran-2-acetate + H+ -> 5-Oxo-4,5-dihydrofuran-2-acetate + CO2 in the cytosol. 4-carboxymuconolactone decarboxylase (EC 4.1.1.44), encoded by Eggerthella_lenta_11C.CDS.81_CDS or Eggerthella_lenta_11C.CDS.81 or Eggerthella_lenta_11C.CDS.3197 or Eggerthella_lenta_11C.CDS.3197_CDS.

Squalene and cholesterol synthesis
- Farnesyl diphosphate <-> alpha-Farnesene + Diphosphate in the cytosol. (2E,6E)-farnesyl-diphosphate diphosphate-lyase(alpha-farnesene-forming), encoded by Eggerthella_lenta_11C.CDS.1496 or Eggerthella_lenta_11C.CDS.1496_CDS.

N-glycan degradation
- ganglioside GM1 + H2O <-> N-Acetyl-D-galactosaminyl-1,4-beta-N-acetylneuraminyl-2,3-alpha-D- galactosyl-1,4-beta-D-glucosylceramide + D-Galactose in the cytosol. D-Galactosyl-N-acetyl-D-galactosaminyl-(N-acetylneuraminyl)-D- galactosyl-D-glucosylceramide galactohydrolase, encoded by Eggerthella_lenta_11C.CDS.1846_CDS or Eggerthella_lenta_11C.CDS.1846.

Ascorbate and aldarate metabolism
- D-Galactarate -> 5-Dehydro-4-deoxy-D-glucarate + H2O in the cytosol. galactarate dehydratase (EC 4.2.1.42), encoded by Eggerthella_lenta_11C.CDS.1785_CDS or Eggerthella_lenta_11C.CDS.1785.

tRNA Charging
- L-Glutamyl-tRNA(Glu) + H+ + NADPH -> L-Glutamate 1-semialdehyde + NADP+ + tRNA (Glu) in the cytosol. glutamyl-tRNA reductase (EC 1.2.1.70), encoded by Eggerthella_lenta_11C.CDS.1300_CDS or Eggerthella_lenta_11C.CDS.1300.
- ATP + L-glutamate + tRNA (Glu) -> AMP + L-Glutamyl-tRNA(Glu) + Diphosphate in the cytosol. Glutamyl-tRNA synthetase (EC 6.1.1.17), encoded by Eggerthella_lenta_11C.CDS.56 or Eggerthella_lenta_11C.CDS.56_CDS.

Geraniol degradation
- H2O + NAD+ + trans-Citral <-> Geranic acid + 2 H+ + NADH in the cytosol. geranial:NAD+ oxidoreductase, encoded by Eggerthella_lenta_11C.CDS.2851 or Eggerthella_lenta_11C.CDS.2851_CDS.

Nitrogen metabolism
- H2O + NAD+ + Ammonium <-> 2 H+ + Hydroxylamine + NADH in the cytosol. NADH:hydroxylamine oxidoreductase, encoded by Eggerthella_lenta_11C.CDS.2364 or Eggerthella_lenta_11C.CDS.2364_CDS.

Glycosphingolipid metabolism
- gibberellin A1(1-) + H2O -> GA2 + D-Galactose in the cytosol. Beta-Galactosidase (EC 3.2.1.23), encoded by Eggerthella_lenta_11C.CDS.1846_CDS or Eggerthella_lenta_11C.CDS.1846.

Arachidonic acid metabolism
- 5(S)-HPETE(1-) + 2 Reduced glutathione -> 5(S)-HETE + Oxidized glutathione + H2O in the cytosol. Glutathione Peroxidase (EC 1.11.1.9), encoded by Eggerthella_lenta_11C.CDS.3098 or Eggerthella_lenta_11C.CDS.3098_CDS.

Naphthalene degradation
- Pyruvate + Salicylaldehyde <-> H2O + trans-O-Hydroxybenzylidenepyruvate in the cytosol. (3E)-4-(2-hydroxyphenyl)-2-oxobut-3-enoate hydro-lyase, encoded by Eggerthella_lenta_11C.CDS.1226_CDS or Eggerthella_lenta_11C.CDS.1226.

Inositol phosphate metabolism
- myo-inositol + NAD+ -> 2-Inosose + H+ + NADH in the cytosol. inositol 2 dehydrogenase (EC 1.1.1.18), encoded by Eggerthella_lenta_11C.CDS.2451_CDS or Eggerthella_lenta_11C.CDS.2962_CDS or Eggerthella_lenta_11C.CDS.2451 or Eggerthella_lenta_11C.CDS.2655 or Eggerthella_lenta_11C.CDS.2655_CDS or Eggerthella_lenta_11C.CDS.2962.
- H2O + myo-inositol hexakisphosphate(12-) <-> myo-inositol 1,3,4,5,6-pentakisphosphate(10-) + phosphate in the cytosol. myo-Inositol-hexakisphosphate 6-phosphohydrolase, encoded by Eggerthella_lenta_11C.CDS.217_CDS or Eggerthella_lenta_11C.CDS.21 or Eggerthella_lenta_11C.CDS.21_CDS or Eggerthella_lenta_11C.CDS.217.

Lipopolysaccharide biosynthesis
- CTP + 3-Deoxy-D-manno-2-octulosonate -> CMP-3-deoxy-D-manno-octulosonate + Diphosphate in the cytosol. 3-deoxy-manno-octulosonate cytidylyltransferase (EC 2.7.7.38), encoded by Eggerthella_lenta_11C.CDS.2692 or Eggerthella_lenta_11C.CDS.2692_CDS.
- dTDP-4-dehydro-6-deoxy-L-mannose(2-) + H+ + NADPH <-> dTDP-L-rhamnose + NADP+ in the cytosol. dTDP-4-dehydrorhamnose reductase, reversible (EC 1.1.1.133), encoded by (Eggerthella_lenta_11C.CDS.1786 or Eggerthella_lenta_11C.CDS.1786_CDS) or (Eggerthella_lenta_11C.CDS.1786 or Eggerthella_lenta_11C.CDS.1786_CDS).

Histone phosphorylation
- Protein serine <-> [Protein]-D-serine in the cytosol. [Protein]-L-serine epimerase, encoded by Eggerthella_lenta_11C.CDS.1697_CDS or Eggerthella_lenta_11C.CDS.1697.
- ATP + Protein histidine -> ADP + H+ + Protein N-pros-phosphohistidine in the cytosol. ATP:protein-L-histidine N(pi)-phosphotransferase, encoded by Eggerthella_lenta_11C.CDS.1061 or Eggerthella_lenta_11C.CDS.1061_CDS.

Limonene and pinene degradation
- cis-2-Methyl-5-isopropylhexa-2,5-dienal + H2O + NAD+ <-> cis-2-Methyl-5-isopropylhexa-2,5-dienoic acid + 2 H+ + NADH in the cytosol. cis-2-Methyl-5-isopropylhexa-2,5-dienal dehydrogenase, encoded by Eggerthella_lenta_11C.CDS.2851_CDS or Eggerthella_lenta_11C.CDS.2851.
- H2O + NAD+ + trans-2-Methyl-5-isopropylhexa-2,5-dienal <-> 2 H+ + NADH + trans-2-Methyl-5-isopropylhexa-2,5-dienoic acid in the cytosol. trans-2-Methyl-5-isopropylhexa-2,5-dienal dehydrogenase, encoded by Eggerthella_lenta_11C.CDS.2851 or Eggerthella_lenta_11C.CDS.2851_CDS.

Cyanoamino acid metabolism
- (Z)-Phenylacetaldehyde oxime <-> Benzyl cyanide + H2O in the cytosol. (Z)-phenylacetaldehyde-oxime hydro-lyase, encoded by Eggerthella_lenta_11C.CDS.1932_CDS or Eggerthella_lenta_11C.CDS.1932.

Aminophosphonate metabolism
- H2O + Phosphonoacetaldehyde -> Acetaldehyde + phosphate in the cytosol. phosphonoacetaldehyde hydrolase (EC 3.11.1.1), encoded by Eggerthella_lenta_11C.CDS.3141_CDS or Eggerthella_lenta_11C.CDS.3141.

Oxidative phosphorylation
- H2O + Diphosphate -> H+ + 2 phosphate in the cytosol. Inorganic Diphosphatase (EC 3.6.1.1), encoded by Eggerthella_lenta_11C.CDS.714 or Eggerthella_lenta_11C.CDS.714_CDS.

Carbon fixation in photosynthetic organisms
- H2O + Sedoheptulose 1,7-bisphosphate -> phosphate + Sedoheptulose 7-phosphate in the cytosol. Sedoheptulose 1,7-bisphosphate 1-phosphohydrolase, encoded by Eggerthella_lenta_11C.CDS.111 or Eggerthella_lenta_11C.CDS.111_CDS.

Isoquinoline alkaloid biosynthesis
- S-Adenosyl-L-methionine + Phospholipid olefinic fatty acid <-> S-Adenosyl-L-homocysteine + H+ + Phospholipid methylene fatty acid in the cytosol. S-Adenosyl-L-methionine:unsaturated-phospholipid methyltransferase, encoded by Eggerthella_lenta_11C.CDS.2944_CDS or Eggerthella_lenta_11C.CDS.2944.

Selenoamino acid metabolism
- ATP + H2O + Selenide -> AMP + phosphate + Selenophosphate in the cytosol. Selenophosphate Synthase (EC 2.7.9.3), encoded by Eggerthella_lenta_11C.CDS.1108_CDS or Eggerthella_lenta_11C.CDS.1108.

Taurine and hypotaurine metabolism
- L-arginine + Taurine <-> Ornithine + Taurocyamine in the cytosol. L-arginine:taurine amidinotransferase, encoded by Eggerthella_lenta_11C.CDS.2319_CDS or Eggerthella_lenta_11C.CDS.2319.

ROS detoxification
- Hydrogen peroxide + Reduced thioredoxin -> 2 H2O + Oxidized thioredoxin in the cytosol. hydrogen peroxide reductase (thioredoxin) (EC 1.11.1.7), encoded by Eggerthella_lenta_11C.CDS.571_CDS or Eggerthella_lenta_11C.CDS.571.
- 2 Hydrogen peroxide -> 2 H2O + O2 in the cytosol. Hydrogen-Peroxide:Hydrogen-Peroxide Oxidoreductase Ec:1.11.1.6, encoded by (Eggerthella_lenta_11C.CDS.2881 or Eggerthella_lenta_11C.CDS.2881_CDS) or (Eggerthella_lenta_11C.CDS.2881_CDS or Eggerthella_lenta_11C.CDS.2881).

Bile acid synthesis
- NAD+ + 5beta-cholestane-3alpha,7alpha,26-triol <-> H+ + NADH + 3alpha,7alpha-dihydroxy-5beta-cholestan-26-al in the cytosol. Alcohol Dehydrogenase Bile Acid Biosynthesis, encoded by Eggerthella_lenta_11C.CDS.2701 or Eggerthella_lenta_11C.CDS.2701_CDS.